Organism: Sediminicola YIK13, genome GCF_001430825.1 (Bacteroidota); 6 of 6 orthologous groups of one pathway present.

- GdhA, Glutamate dehydrogenase (COG0334; EC 1.4.1.2;EC 1.4.1.4): SB49_RS09115 (WP_062055871.1, 408 aa), SB49_RS13110 (WP_062057284.1, 447 aa)
- GlnA, Glutamine synthetase (COG0174; EC 6.3.1.2): SB49_RS07555 (WP_062055347.1, 336 aa)
- GltB1, Glutamate synthase domain 1 (COG0067; EC 1.4.1.13): SB49_RS09125 (WP_062055875.1, 1502 aa)
- GltB2, Glutamate synthase domain 2 (COG0069; EC 1.4.1.13): SB49_RS09125 (WP_062055875.1, 1502 aa)
- GltB3, Glutamate synthase domain 3 (COG0070; EC 1.4.1.13): SB49_RS09125 (WP_062055875.1, 1502 aa)
- GltD, NADPH-dependent glutamate synthase small chain (COG0493; EC 1.4.1.13): SB49_RS09130 (WP_062055877.1, 488 aa)

Pathway or system: Glutamine biosynthesis.
